Organism: Micromonospora eburnea. Proteins placed by automatic annotation (unreviewed entries).

Sub-pathway: N(2)-acetyl-L-ornithine from L-glutamate
Step 1 of 4: amino-acid N-acetyltransferase (EC 2.3.1.1); glutamate N-acetyltransferase (EC 2.3.1.35). Genes: argJ (GA0070604_1999, A0A1C6U6Y9)
  L-glutamate + acetyl-CoA = N-acetyl-L-glutamate + CoA + H(+) [RHEA:24292]
  N(2)-acetyl-L-ornithine + L-glutamate = N-acetyl-L-glutamate + L-ornithine [RHEA:15349]
Step 2 of 4: acetylglutamate kinase (EC 2.7.2.8). Genes: argB (GA0070604_2000, A0A1C6U711)
  N-acetyl-L-glutamate + ATP = N-acetyl-L-glutamyl 5-phosphate + ADP [RHEA:14629]
Step 3 of 4: N-acetyl-gamma-glutamyl-phosphate reductase (EC 1.2.1.38). Genes: argC (GA0070604_1998, A0A1C6U704)
  N-acetyl-L-glutamate 5-semialdehyde + phosphate + NADP(+) = N-acetyl-L-glutamyl 5-phosphate + NADPH + H(+) [RHEA:21588]
Step 4 of 4: acetylornithine transaminase (EC 2.6.1.11). Genes: argD (GA0070604_2001, A0A1C6U7A3)
  N(2)-acetyl-L-ornithine + 2-oxoglutarate = N-acetyl-L-glutamate 5-semialdehyde + L-glutamate [RHEA:18049]

Sub-pathway: carbamoyl phosphate from bicarbonate
Step 1 of 1: carbamoyl-phosphate synthase (glutamine-hydrolyzing) (EC 6.3.5.5). Genes: carA (GA0070604_1955, A0A1C6U6F8)
  hydrogencarbonate + L-glutamine + 2 ATP + H2O = carbamoyl phosphate + L-glutamate + 2 ADP + phosphate + 2 H(+) [RHEA:18633]
  L-glutamine + H2O = L-glutamate + NH4(+) [RHEA:15889]
Step 1 of 1: carbamoyl-phosphate synthase (glutamine-hydrolyzing) (EC 6.3.5.5); carbamoyl-phosphate synthase (ammonia) (EC 6.3.4.16). Genes: carB (GA0070604_1956, A0A1C6U6F7)
  hydrogencarbonate + L-glutamine + 2 ATP + H2O = carbamoyl phosphate + L-glutamate + 2 ADP + phosphate + 2 H(+) [RHEA:18633]
  hydrogencarbonate + NH4(+) + 2 ATP = carbamoyl phosphate + 2 ADP + phosphate + 2 H(+) [RHEA:18029]

Sub-pathway: L-arginine from L-ornithine and carbamoyl phosphate
Step 2 of 3: argininosuccinate synthase (EC 6.3.4.5). Genes: argG (GA0070604_2004, A0A1C6U7I7), argG (GA0070604_4376, A0A1C6V360)
  L-citrulline + L-aspartate + ATP = 2-(N(omega)-L-arginino)succinate + AMP + diphosphate + H(+) [RHEA:10932]
Step 3 of 3: argininosuccinate lyase (EC 4.3.2.1). Genes: argH (GA0070604_2005, A0A1C6U751)
  2-(N(omega)-L-arginino)succinate = fumarate + L-arginine [RHEA:24020]

Not placed at a step:
Other members. Genes: argR (GA0070604_2003, A0A1C6U740), GA0070604_4842 (A0A1C6V951)

Pathway: L-arginine biosynthesis (amino-acid biosynthesis) in Micromonospora eburnea.
